Coenzyme A biosynthesis in Lacticaseibacillus sharpeae JCM 1186 = DSM 20505

Class: Cofactor biosynthesis. Proteins placed by automatic annotation (unreviewed entries).

Sub-pathway: CoA from (R)-pantothenate
Step 1 of 5: pantothenate kinase (EC 2.7.1.33). Genes: coaA (FC18_GL002369, A0A0R1ZK05)
  (R)-pantothenate + ATP = (R)-4'-phosphopantothenate + ADP + H(+) [RHEA:16373]
Step 4 of 5: pantetheine-phosphate adenylyltransferase (EC 2.7.7.3). Genes: coaD (FC18_GL000729, A0A0R1ZYC6)
  (R)-4'-phosphopantetheine + ATP + H(+) = 3'-dephospho-CoA + diphosphate [RHEA:19801]
Step 5 of 5: dephospho-CoA kinase (EC 2.7.1.24). Genes: coaE (FC18_GL001868, A0A0R1ZT78)
  3'-dephospho-CoA + ATP = ADP + CoA + H(+) [RHEA:18245]
